MapMan bin: Carbohydrate metabolism > sorbitol metabolism > aldose 6-phosphate reductase
Species: Brachypodium distachyon
Database: MapMan bin assignment (PLAZA 5.0)
Identifier: 3.5.1
Parent bin: Carbohydrate metabolism > sorbitol metabolism

Genes assigned to this bin (1):
- LOC100840746 (NADP-dependent D-sorbitol-6-phosphate dehydrogenase)
